Organism: Deinococcus psychrotolerans. Proteins placed by automatic annotation (unreviewed entries).

Member: phosphopentomutase (EC 5.4.2.7). Genes: deoB (EHF33_02900, A0A3G8Y9J3)
  2-deoxy-alpha-D-ribose 1-phosphate = 2-deoxy-D-ribose 5-phosphate [RHEA:27658]
  alpha-D-ribose 1-phosphate = D-ribose 5-phosphate [RHEA:18793]

Pathway: 5-phospho-alpha-D-ribose 1-diphosphate biosynthesis (metabolic intermediate biosynthesis) in Deinococcus psychrotolerans.
